# Bacillus mycoides BPN401

Carbohydrate-active enzymes of this genome, by CAZy family (locus or protein name [GenBank protein]).
Taxonomy ID: 1405
Lineage: cellular organisms; Bacteria; Bacillati; Bacillota; Bacilli; Caryophanales; Bacillaceae; Bacillus; Bacillus cereus group
Glycoside Hydrolases (GH) in 36 proteins; GlycosylTransferases (GT) in 57 proteins; Carbohydrate Esterases (CE) in 13 proteins; Auxiliary Activitys (AA) in 3 proteins; Carbohydrate-Binding Modules (CBM) in 20 proteins

GH1
  DN409_19115 [QEL86373.1]
  DN409_19085 [QEL86367.1]
GH3
  DN409_15050 [QEL85628.1]
GH4
  DN409_26345 [QEL87723.1]
GH5
  DN409_29205 [QEL88355.1]
GH13
  DN409_20405 [QEL86623.1]
  DN409_02140 [QEL83269.1]
  DN409_17705 [QEL86108.1]
  DN409_05895 [QEL83938.1]
  DN409_03205 (TreC) [QEL83456.1]
GH18
  DN409_18175 [QEL86200.1]
  DN409_18880 [QEL86326.1]
GH18+CBM2
  DN409_02210 [QEL83283.1]
GH23
  DN409_29605 [QEL88417.1]
  DN409_27980 [QEL88159.1]
  DN409_28150 [QEL88185.1]
  DN409_30560 [QEL88637.1]
  DN409_08540 [QEL84441.1]
  DN409_17285 [QEL86031.1]
GH25
  DN409_30240 [QEL88549.1]
  DN409_18560 [QEL86267.1]
  DN409_11550 [QEL84996.1]
GH73
  DN409_09045 [QEL84533.1]
GH95+CBM51
  DN409_15725 [QEL85753.1]
GH101
  DN409_10100 [QEL84730.1]
GH112
  DN409_10070 (GnpA) [QEL84724.1]
GH113
  DN409_16085 [QEL85819.1]
GH126
  DN409_26415 [QEL87737.1]
GH170
  DN409_04270 [QEL83638.1]
  DN409_04100 [QEL83604.1]
  DN409_04130 [QEL83610.1]
GHnc
  DN409_09875 [QEL84688.1]
GT1
  DN409_10495 [QEL84803.1]
  DN409_14060 [QEL85441.1]
  DN409_13545 [QEL85354.1]
GT2
  DN409_26490 [QEL87752.1]
  DN409_27480 [QEL87938.1]
  DN409_28305 [QEL88210.1]
  DN409_27470 [QEL87936.1]
  DN409_28300 [QEL88209.1]
  DN409_18750 [QEL86302.1]
  DN409_18715 [QEL86295.1]
  DN409_06185 [QEL83992.1]
  DN409_04480 [QEL83677.1]
  DN409_04485 [QEL83678.1]
  DN409_06205 [QEL83996.1]
GT2+GT2
  DN409_02505 [QEL83339.1]
  DN409_02490 [QEL83336.1]
GT4
  DN409_26655 [QEL87780.1]
  DN409_26690 [QEL87787.1]
  DN409_26665 [QEL87782.1]
  DN409_24185 [QEL87338.1]
  DN409_27595 [QEL87960.1]
  DN409_27440 [QEL87930.1]
  DN409_26670 [QEL87783.1]
  DN409_29220 (fragment) [QEL88358.1]
  DN409_18730 [QEL86298.1]
  DN409_18725 [QEL86297.1]
  DN409_07865 (BshA) [QEL84316.1]
  DN409_14530 [QEL85532.1]
  DN409_18760 [QEL86304.1]
  DN409_14560 [QEL85537.1]
  DN409_18740 [QEL86300.1]
  DN409_18735 [QEL86299.1]
  DN409_18755 [QEL86303.1]
  DN409_18720 [QEL86296.1]
GT4+GT2
  DN409_01640 [QEL83181.1]
GT5
  DN409_24775 [QEL87450.1]
GT26
  DN409_27435 [QEL87929.1]
GT28
  DN409_21690 [QEL86864.1]
  DN409_19865 (MurG) [QEL86520.1]
  DN409_19015 [QEL86353.1]
  DN409_02525 [QEL83343.1]
GT35
  DN409_24770 [QEL87449.1]
GT51
  DN409_27215 [QEL87886.1]
  DN409_02770 [QEL83373.1]
  DN409_07450 [QEL84236.1]
  DN409_07930 [QEL84329.1]
  DN409_11600 [QEL85006.1]
  DN409_05475 [QEL83862.1]
GT101
  DN409_18710 [QEL86294.1]
GT119
  DN409_19870 (SpovE) [QEL86521.1]
  DN409_20055 (FtsW) [QEL86555.1]
  DN409_21180 [QEL86769.1]
  DN409_06180 [QEL83991.1]
GT122
  DN409_18745 [QEL86301.1]
  DN409_26660 [QEL87781.1]
GTnc
  DN409_28335 (PseG) [QEL88216.1]
CE4
  DN409_26320 [QEL87718.1]
  DN409_09135 [QEL84550.1]
  DN409_15695 [QEL85747.1]
  DN409_19335 [QEL86416.1]
  DN409_02400 (PdaA) [QEL83319.1]
  DN409_09835 [QEL84681.1]
  DN409_18250 (PdaB) [QEL86213.1]
  DN409_09900 [QEL84692.1]
  DN409_14800 [QEL85581.1]
  DN409_00875 (PdaB) [QEL83071.1]
CE9
  DN409_20620 (NagA) [QEL86662.1]
  DN409_10085 (NagA) [QEL84727.1]
CE14
  DN409_07860 (Bshb1) [QEL84315.1]
AA10
  DN409_14195 [QEL85467.1]
AA10+CBM5
  DN409_14050 [QEL85440.1]
  DN409_12730 [QEL85205.1]
CBM5
  DN409_28475 [QEL88236.1]
  DN409_29465 [QEL88395.1]
  DN409_28470 [QEL88235.1]
CBM13
  DN409_29515 [QEL88402.1]
  DN409_28740 [QEL88279.1]
CBM34+GH13
  DN409_20400 [QEL86622.1]
CBM41+CBM48+GH13
  DN409_13090 (PulA) [QEL85271.1]
CBM48+GH13
  DN409_24790 [QEL87453.1]
CBM50
  DN409_22510 [QEL87021.1]
  DN409_22680 (SpoviD) [QEL87054.1]
  DN409_07570 [QEL84258.1]
  DN409_07610 [QEL84266.1]
CBM50+CBM50
  DN409_19095 [QEL86369.1]
CBM68+CBM48+GH13
  DN409_23910 (PulA) (fragment) [QEL88115.1]